5-phospho-alpha-D-ribose 1-diphosphate biosynthesis in Cryobacterium ruanii

Class: Metabolic intermediate biosynthesis. Proteins placed by automatic annotation (unreviewed entries).

Sub-pathway: 5-phospho-alpha-D-ribose 1-diphosphate from D-ribose 5-phosphate (route I)
Step 1 of 1: ribose-phosphate diphosphokinase (EC 2.7.6.1). Genes: prs (E3T47_01915, A0A4R9ASJ7)
  D-ribose 5-phosphate + ATP = 5-phospho-alpha-D-ribose 1-diphosphate + AMP + H(+) [RHEA:15609]
